Phospholipid biosynthesis in Bacillus thuringiensis serovar kurstaki HD73

Genome GCF_000338755.1 (Bacilli); 7 of 8 orthologous groups present.

- PlsC, 1-acyl-sn-glycerol-3-phosphate acyltransferase (COG0204; EC 2.3.1.51): HD73_RS01075 (WP_000277777.1, 201 aa), HD73_RS12625 (WP_000616577.1, 239 aa)
- CdsA, CDP-diglyceride synthetase (COG0575; EC 2.7.7.41): HD73_RS20415 (WP_000813592.1, 263 aa)
- Cls, Phosphatidylserine/phosphatidylglycerophosphate/cardiolipin synthase (COG1502; EC 2.7.8.8): HD73_RS03825 (WP_000743031.1, 509 aa), HD73_RS07405 (WP_000799197.1, 514 aa), HD73_RS10175 (WP_000591912.1, 403 aa), HD73_RS11360 (WP_002004934.1, 394 aa), HD73_RS28655 (WP_000966411.1, 397 aa), HD73_RS30060 (WP_000588790.1, 280 aa)
- Psd, Phosphatidylserine decarboxylase (COG0688; EC 4.1.1.65): HD73_RS23125 (WP_001255000.1, 262 aa)
- PgsA, Phosphatidylglycerophosphate synthase (COG0558; EC 2.7.8.5): HD73_RS20215 (WP_001052967.1, 192 aa)
- PgpA, Phosphatidylglycerophosphatase A (COG1267; EC 3.1.3.27): HD73_RS26565 (WP_000665094.1, 163 aa)
- PgpB, Membrane-associated phospholipid phosphatase (COG0671; EC 3.1.3.27): HD73_RS07895 (WP_000727794.1, 215 aa), HD73_RS12950 (WP_000833370.1, 211 aa), HD73_RS16740 (WP_001110120.1, 199 aa), HD73_RS25225 (WP_000868595.1, 177 aa)
Not found in this genome: PlsB (COG2937)
